A KEGG organism pathway
Organism: Trichomycterus rosablanca (Eukaryotes > Animals > Fishes > Siluriformes)
The steps and any description are KEGG's general ones. This genome's genes are matched to them by orthology.

Reactions
* beta-Carotene => Retinal. beta-Carotene + Oxygen <=> 2 Retinal (R00032, EC 1.13.11.63). Catalysed by beta-carotene 15,15'-dioxygenase: bco1l (134331629), bco1 (134331677).
* Retinal => Retinoate. Retinal + NAD+ + H2O <=> Retinoate + NADH + H+ (R02123, EC 1.2.1.36). Catalysed by retinal dehydrogenase: aldh1a2 (134304329), aldh1a3 (134331127).
* Retinoate => all-trans-Retinoyl-beta-glucuronide. Retinoate + UDP-glucuronate <=> all-trans-Retinoyl-beta-glucuronide + UDP (R02902, EC 2.4.1.17). Catalysed by glucuronosyltransferase: 134310897, ugt5e1 (134318598), 134324366.
* Retinoate => all-trans-18-Hydroxyretinoic acid. Retinoate + [Reduced NADPH---hemoprotein reductase] + Oxygen <=> all-trans-18-Hydroxyretinoic acid + [Oxidized NADPH---hemoprotein reductase] + H2O (R08390, EC 1.14.14.-). Catalysed by cytochrome P450 family 26 subfamily A: cyp26a1 (134321125); cytochrome P450 family 26 subfamily B: cyp26b1 (134311567); cytochrome P450 family 26 subfamily C: cyp26c1 (134325132).
* Retinoate => all-trans-4-Hydroxyretinoic acid. Retinoate + [Reduced NADPH---hemoprotein reductase] + Oxygen <=> all-trans-4-Hydroxyretinoic acid + [Oxidized NADPH---hemoprotein reductase] + H2O (R08392, EC 1.14.14.-). Catalysed by cytochrome P450 family 26 subfamily A: cyp26a1; cytochrome P450 family 26 subfamily B: cyp26b1; cytochrome P450 family 26 subfamily C: cyp26c1.
* Retinal => Retinoate. Retinal + Oxygen + H2O <=> Retinoate + Hydrogen peroxide (R02125, EC 1.2.3.1). Catalysed by aldehyde oxidase: aox6 (134304379).
* 11-cis-Retinal <=> 11-cis-Retinol. 11-cis-Retinol + NAD+ <=> 11-cis-Retinal + NADH + H+ (R03048, EC 1.1.1.315, 1.1.1.-). Catalysed by 11-cis-retinol dehydrogenase / 3alpha-hydroxysteroid dehydrogenase: rdh5 (134301939); retinol dehydrogenase 10: rdh10a (134301220), rdh10b (134302487).
* 11-cis-Retinol => 11-cis-Retinyl palmitate. Palmitoyl-CoA + 11-cis-Retinol <=> CoA + 11-cis-Retinyl palmitate (R08381, EC 2.3.1.76). Catalysed by diacylglycerol O-acyltransferase 1: dgat1a (134309179), dgat1b (134310176).
* 11-cis-Retinol => 11-cis-Retinyl palmitate. Palmitoylphosphatidylcholine + 11-cis-Retinol <=> 11-cis-Retinyl palmitate + 2-Acyl-sn-glycero-3-phosphocholine (R08389, EC 2.3.1.135). Catalysed by phosphatidylcholine-retinol O-acyltransferase: 134307920, lrata (134326399), lratb.2 (134329362), 134329365.
* 11-cis-Retinal <=> 11-cis-Retinol. 11-cis-Retinol + NADP+ <=> 11-cis-Retinal + NADPH + H+ (R08380, EC 1.1.1.-). Catalysed by retinol dehydrogenase 10: rdh10a, rdh10b.
* 9-cis-Retinol <=> 9-cis-Retinal. 9-cis-Retinol + NAD+ <=> 9-cis-Retinal + NADH + H+ (R08382, EC 1.1.1.315). Catalysed by 11-cis-retinol dehydrogenase / 3alpha-hydroxysteroid dehydrogenase: rdh5.
* 9-cis-Retinal => 9-cis-Retinoic acid. 9-cis-Retinal + Oxygen + H2O <=> 9-cis-Retinoic acid + Hydrogen peroxide (R08384, EC 1.2.3.1). Catalysed by aldehyde oxidase: aox6.
* 9-cis-Retinal => 9-cis-Retinoic acid. 9-cis-Retinal + NAD+ + H2O <=> 9-cis-Retinoic acid + NADH + H+ (R08385, EC 1.2.1.36). Catalysed by retinal dehydrogenase: aldh1a2, aldh1a3.
* 9-cis-Retinol <=> 9-cis-Retinal. 9-cis-Retinol + NADP+ <=> 9-cis-Retinal + NADPH + H+ (R08383, EC 1.1.1.-). Catalysed by dehydrogenase/reductase SDR family member 4: dhrs4 (134312408); retinol dehydrogenase 12: crdh (134308039), crdhl (134309869), rdh12l (134310569), si:dkey-94e7.2 (134311458), rdh12 (134314898).
* Retinol <=> Retinal. Retinol + NAD+ <=> Retinal + NADH + H+ (R02124, EC 1.1.1.1, 1.1.1.105). Catalysed by S-(hydroxymethyl)glutathione dehydrogenase / alcohol dehydrogenase: adh5 (134319373), 134319378; all-trans-retinol dehydrogenase (NAD+): sdr16c5a (134302765), sdr16c5b (134312241); dehydrogenase/reductase SDR family member 7C: dhrs7cb (134322162), dhrs7ca (134336017).
* Retinol => Retinyl ester. Acyl-CoA + Retinol <=> CoA + Retinyl ester (R02366, EC 2.3.1.76). Catalysed by diacylglycerol O-acyltransferase 1: dgat1a, dgat1b.
* Retinyl ester => Retinol. Retinyl palmitate + H2O <=> Retinol + Hexadecanoic acid (R02368, EC 3.1.1.-). Catalysed by patatin-like phospholipase domain-containing protein 4: pnpla4 (134329401).
* Retinol <=> Retinyl palmitate. Palmitoyl-CoA + Retinol <=> CoA + Retinyl palmitate (R02367, EC 2.3.1.76). Catalysed by diacylglycerol O-acyltransferase 1: dgat1a, dgat1b.
* Retinol => all-trans-13,14-Dihydroretinol. all-trans-13,14-Dihydroretinol + Acceptor <=> Retinol + Reduced acceptor (R07163, EC 1.3.99.23). Catalysed by all-trans-retinol 13,14-reductase: 134321626, 134322041.
* Retinol <=> Retinal. Retinol + NADP+ <=> Retinal + NADPH + H+ (R08379, EC 1.1.1.300, 1.1.1.-). Catalysed by short-chain dehydrogenase/reductase 3: dhrs3b (134301914), dhrs3a (134333178); dehydrogenase/reductase SDR family member 4: dhrs4; retinol dehydrogenase 8: 134333317; retinol dehydrogenase 10: rdh10a, rdh10b; retinol dehydrogenase 12: crdh, crdhl, rdh12l, si:dkey-94e7.2, rdh12; retinol dehydrogenase 13: 134310279.
* Retinol => Retinyl ester. Phosphatidylcholine + Retinol <=> 2-Acyl-sn-glycero-3-phosphocholine + Retinyl ester (R08387, EC 2.3.1.135). Catalysed by phosphatidylcholine-retinol O-acyltransferase: 134307920, lrata, lratb.2, 134329365.
* Retinyl ester => 11-cis-Retinol. Retinyl ester + H2O <=> 11-cis-Retinol + Fatty acid (R08388, EC 3.1.1.64). Catalysed by retinoid isomerohydrolase / lutein isomerase: rpe65a (134312461).
* Retinol => all-trans-3,4-Didehydroretinol. Retinol + 2 Reduced adrenal ferredoxin + 2 H+ + Oxygen <=> all-trans-3,4-Didehydroretinol + 2 Oxidized adrenal ferredoxin + 2 H2O (R11952, EC 1.14.19.53). Catalysed by all-trans-retinol 3,4-desaturase: cyp27c1 (134317074).

Name of this pathway: Retinol metabolism - Trichomycterus rosablanca
KEGG pathway trn00830
Class: Metabolism > Metabolism of cofactors and vitamins
